Clspn
Organism: Mus musculus (translated from human by orthology)
Evidence: text mining, prediction, high-throughput screens or automatic expansion of pathway diagrams; not curated as such by hand
Identifier: Q80YR7
Protein name: Claspin

Text-mined or predicted regulation:
1. Ei24 (Etoposide-induced protein 2.4) acts on Clspn [Sparser; PMID 18331829]
2. Prkcb (Protein kinase C beta type) acts on Clspn [NetworKIN; PMID 17570479]
3. Rel induces transcription of Clspn [GEREDB; PMID 20657549]
4. Tal1 (T-cell acute lymphocytic leukemia protein 1 homolog) regulates transcription of Clspn [PAZAR, DoRothEA confidence D; PMID 21795385]
5. Transcription factors without a cited paper, each regulates transcription of Clspn: Ctcf, Egr1, Ets1, Fos, Gata2, Hnf4a, Stat1, Tfap2c, Znf263 [PAZAR, DoRothEA confidence D]